Organism: Oryza sativa ssp. indica
Source: MapMan bin assignment (PLAZA 5.0)

Genes assigned to this bin (1):
- OsR498G0511014500.01

MapMan bin: Lipid metabolism > galactolipid and sulfolipid biosynthesis > plastidial UDP-glucose pyrophosphorylase
Identifier: 5.3.5
Parent bin: Lipid metabolism > galactolipid and sulfolipid biosynthesis
